Organism: Homo sapiens
Evidence: text mining, prediction, high-throughput screens or automatic expansion of pathway diagrams; not curated as such by hand

Text-mined or predicted regulation:
- Transcription factors without a cited paper, each regulates transcription of [this gene product]: CEBPA, CTCF, TFAP2C, ZNF263 [PAZAR, DoRothEA confidence D]

Target: HHIPL2
Identifier: Q6UWX4
Protein name: HHIP-like protein 2